Organism: Aquibacillus halophilus. Proteins placed by automatic annotation (unreviewed entries).

Member: phosphatidylglycerol--prolipoprotein diacylglyceryl transferase (EC 2.5.1.145). Genes: lgt (GH741_04860, A0A6A8D8C0)
  L-cysteinyl-[prolipoprotein] + a 1,2-diacyl-sn-glycero-3-phospho-(1'-sn-glycerol) = an S-1,2-diacyl-sn-glyceryl-L-cysteinyl-[prolipoprotein] + sn-glycerol 1-phosphate + H(+) [RHEA:56712]

Pathway: lipoprotein biosynthesis (diacylglyceryl transfer) (protein modification) in Aquibacillus halophilus.
